# Lacticaseibacillus paracasei subsp. tolerans MGB0245

Carbohydrate-active enzymes of this genome, by CAZy family (locus or protein name [GenBank protein]).
Taxonomy ID: 113557
Lineage: cellular organisms; Bacteria; Bacillati; Bacillota; Bacilli; Lactobacillales; Lactobacillaceae; Lacticaseibacillus; Lacticaseibacillus paracasei
Glycoside Hydrolases (GH) in 41 proteins; GlycosylTransferases (GT) in 32 proteins; Polysaccharide Lyases (PL) in 2 proteins; Carbohydrate Esterases (CE) in 3 proteins; Carbohydrate-Binding Modules (CBM) in 6 proteins

GH1
  LacP0245_08810 [QPC12330.1]
  LacP0245_13550 (LacG) [QPC13199.1]
  LacP0245_06550 [QPC14617.1]
  LacP0245_04860 [QPC14320.1]
GH2
  LacP0245_12220 (EbgA) [QPC12968.1]
GH3
  LacP0245_13720 [QPC13232.1]
GH4
  LacP0245_09015 [QPC12368.1]
GH13
  LacP0245_13345 (TreC) [QPC13158.1]
  LacP0245_06150 [QPC14545.1]
  LacP0245_08875 [QPC12342.1]
  LacP0245_12430 [QPC14827.1]
  LacP0245_00650 [QPC13511.1]
  LacP0245_05765 [QPC14477.1]
GH20
  LacP0245_11600 [QPC12851.1]
GH25
  LacP0245_01225 [QPC13618.1]
  LacP0245_01705 [QPC13710.1]
  LacP0245_13215 (fragment) [QPC13132.1]
GH25+CBM50
  LacP0245_00215 [QPC13427.1]
  LacP0245_12355 [QPC12993.1]
GH29
  LacP0245_08780 [QPC12324.1]
  LacP0245_05050 [QPC14355.1]
  LacP0245_09375 [QPC12434.1]
GH31
  LacP0245_12420 [QPC13004.1]
GH32
  LacP0245_06160 [QPC14547.1]
  LacP0245_15530 [QPC14939.1]
GH35
  LacP0245_11625 [QPC12856.1]
GH36
  LacP0245_00935 [QPC13565.1]
  LacP0245_06055 [QPC14528.1]
GH38
  LacP0245_08825 [QPC12333.1]
GH65
  LacP0245_00660 [QPC13513.1]
GH73
  LacP0245_01390 [QPC13650.1]
GH88
  LacP0245_08940 [QPC12353.1]
GH105
  LacP0245_13055 (fragment) [QPC13112.1]
GH125
  LacP0245_08820 [QPC12332.1]
GH136
  LacP0245_08900 [QPC12346.1]
GH170
  LacP0245_09695 [QPC12498.1]
  LacP0245_06035 [QPC14525.1]
GHnc
  LacP0245_15415 [QPC14919.1]
  LacP0245_15125 [QPC14865.1]
GT2
  LacP0245_11430 [QPC12820.1]
  LacP0245_11355 [QPC14820.1]
  LacP0245_11350 [QPC12805.1]
  LacP0245_01360 [QPC13644.1]
  LacP0245_14865 [QPC14895.1]
  LacP0245_13755 [QPC13239.1]
  LacP0245_08990 [QPC12363.1]
  LacP0245_05905 [QPC14503.1]
  LacP0245_13535 [QPC13196.1]
  LacP0245_11360 [QPC12806.1]
  LacP0245_01305 [QPC13633.1]
GT4
  LacP0245_00225 [QPC13429.1]
  LacP0245_01735 [QPC13715.1]
  LacP0245_14480 [QPC13346.1]
  LacP0245_09900 [QPC12539.1]
  LacP0245_05900 [QPC14502.1]
  LacP0245_10660 (Asp1) [QPC12672.1]
  LacP0245_05920 [QPC14792.1]
  LacP0245_05890 [QPC14500.1]
  LacP0245_00220 [QPC13428.1]
  LacP0245_14485 [QPC13347.1]
  LacP0245_10655 [QPC12671.1]
GT5
  LacP0245_05775 (GlgA) [QPC14479.1]
GT8
  LacP0245_00925 [QPC13563.1]
  LacP0245_00920 [QPC13562.1]
GT28
  LacP0245_02470 (MurG) [QPC13852.1]
GT35
  LacP0245_05770 [QPC14478.1]
GT51
  LacP0245_14240 [QPC13326.1]
  LacP0245_04610 [QPC14271.1]
  LacP0245_03430 [QPC14042.1]
GT119
  LacP0245_02670 [QPC13892.1]
  LacP0245_01935 [QPC13753.1]
PL8
  LacP0245_09025 [QPC12370.1]
PL12
  LacP0245_08910 [QPC12347.1]
CE4
  LacP0245_05615 [QPC14451.1]
CE9
  LacP0245_11620 (NagA) [QPC12855.1]
  LacP0245_05000 (NagA) [QPC14346.1]
CBM34+GH13
  LacP0245_00655 [QPC13512.1]
CBM48+GH13
  LacP0245_05790 (GlgB) [QPC14482.1]
CBM50
  LacP0245_05450 [QPC14424.1]
  LacP0245_02930 [QPC13944.1]